RNA processing > RNA modification > mRNA methylation > adenosine N6-methylation > adenosine N6-methyltransferase complex
Manihot esculenta, MapMan bin assignment (MapMan store resource 540)

Identifier: 16.2.5.1.1
Parent bin: RNA processing > RNA modification > mRNA methylation > adenosine N6-methylation
Child terms with annotated genes: RNA processing > RNA modification > mRNA methylation > adenosine N6-methylation > adenosine N6-methyltransferase complex > component MTA (1); RNA processing > RNA modification > mRNA methylation > adenosine N6-methylation > adenosine N6-methyltransferase complex > component MTB (1); RNA processing > RNA modification > mRNA methylation > adenosine N6-methylation > adenosine N6-methyltransferase complex > regulatory component FIP37 (2); RNA processing > RNA modification > mRNA methylation > adenosine N6-methylation > adenosine N6-methyltransferase complex > regulatory component VIR (1)

RNA processing > RNA modification > mRNA methylation > adenosine N6-methylation > adenosine N6-methyltransferase complex > component MTA (1):
LOC110609534

RNA processing > RNA modification > mRNA methylation > adenosine N6-methylation > adenosine N6-methyltransferase complex > component MTB (1):
LOC110599885

RNA processing > RNA modification > mRNA methylation > adenosine N6-methylation > adenosine N6-methyltransferase complex > regulatory component FIP37 (2):
- manes.06g108200
- LOC110631227 (FKBP12-interacting protein of 37 kDa)

RNA processing > RNA modification > mRNA methylation > adenosine N6-methylation > adenosine N6-methyltransferase complex > regulatory component VIR (1):
- LOC110623011 (protein virilizer homolog)
